Organism: Chondrus crispus
Source: MapMan bin assignment (Mercator4 X4, Ensembl Plants 39)

Genes assigned to this bin (1):
- CHC_T00008407001 (zeta-carotene desaturase)

MapMan bin: Secondary metabolism > terpenoids > terpenoid synthesis > carotenoid metabolism > ZDS zeta-carotene desaturase
Identifier: 9.1.3.4.4
Parent bin: Secondary metabolism > terpenoids > terpenoid synthesis > carotenoid metabolism
